One subsystem of Gut microbiome atlas model msp_0029, a genome-scale metabolic model of [Eubacterium] eligens (metagenomic species pangenome msp_0029): 53 reactions.
The model file names no subsystems; reactions are grouped by the subsystem or pathway that their identifiers have in BiGG, VMH, KEGG or MetaCyc, so a group may be only a fragment of its pathway.

1. rxn00107, EC 2.7.4.6
   ATP + 2'-Deoxy-5-hydroxymethylcytidine-5'-diphosphate <=> ADP + 2'-Deoxy-5-hydroxymethylcytidine-5'-triphosphate  (cytosol)

2. ATP:nucleoside-diphosphate phosphatransferase, EC 2.7.4.6
   ATP + UDP <=> ADP + UTP  (cytosol)

3. UTP:cytidine 5'-phosphotransferase, EC 2.7.1.48
   UTP + Cytidine => UDP + CMP  (cytosol)

4. UTP:ammonia ligase(ADP-forming), EC 6.3.4.2
   ATP + NH3 + UTP <=> ADP + Phosphate + CTP + 2 H+  (cytosol)

5. ATP:nucleoside-diphosphate phosphatransferase, EC 2.7.4.6
   ATP + CDP <=> ADP + CTP  (cytosol)

6. UTP:ammonia ligase(ADP-forming), EC 6.3.4.2
   H2O + ATP + L-Glutamine + UTP => ADP + Phosphate + L-Glutamate + CTP + 2 H+  (cytosol)

7. UTP:uridine 5'-phosphotransferase, EC 2.7.1.48
   UTP + Uridine => UDP + UMP  (cytosol)

8. ATP:nucleoside-phosphate phosphotransferase, EC 2.7.4.4, 2.7.4.14, 2.7.4.22, 2.7.4.-
   ATP + UMP <=> ADP + UDP  (cytosol)

9. Uridine 5'-monophosphate phosphohydrolase, EC 3.1.3.5, 3.1.3.5
   H2O + UMP => Phosphate + H+ + Uridine  (cytosol)

10. ATP:uridine 5'-phosphotransferase, EC 2.7.1.48
   ATP + Uridine => ADP + UMP  (cytosol)

11. Orotidine-5'-phosphate carboxy-lyase, EC 4.1.1.23
   H+ + Orotidylic acid <=> CO2 + UMP  (cytosol)

12. GTP:uridine 5'-phosphotransferase, EC 2.7.1.48
   GTP + Uridine => GDP + UMP  (cytosol)

13. ITP:uridine 5'-phosphotransferase, EC 2.7.1.48
   ITP + Uridine => IDP + UMP  (cytosol)

14. Uridine:orthophosphate ribosyltransferase, EC 2.4.2.2, 2.4.2.3
   Phosphate + H+ + Uridine <=> Uracil + Ribose 1-phosphate  (cytosol)

15. UMP:pyrophosphate phosphoribosyltransferase, EC 2.4.2.9
   Uracil + PRPP => PPi + UMP  (cytosol)

16. deoxyuridine:orthophosphate 2-deoxy-D-ribosyltransferase, EC 2.4.2.1, 2.4.2.4, 2.4.2.23, 2.4.2.2
   Phosphate + H+ + Deoxyuridine <=> Uracil + deoxyribose-1-phosphate  (cytosol)

17. Thymidine:orthophosphate deoxyribosyltransferase, EC 2.4.2.4
   Phosphate + H+ + Thymidine <=> Thymine + deoxyribose-1-phosphate  (cytosol)

18. Cytidine:orthophosphate alpha-D-ribosyltransferase, EC 2.4.2.2
   Phosphate + H+ + Cytidine <=> Cytosine + Ribose 1-phosphate  (cytosol)

19. Cytidine-5'-monophosphate phosphoribo(deoxyribo)hydrolase, EC 3.2.2.10
   H2O + CMP <=> ribose-5-phosphate + Cytosine  (cytosol)

20. Cytosine aminohydrolase, EC 3.5.4.1
   H2O + H+ + Cytosine => NH3 + Uracil  (cytosol)

21. dGTP:uridine 5'-phosphotransferase, EC 2.7.1.48
   dGTP + Uridine => UMP + dGDP  (cytosol)

22. dUTP:uridine 5'-phosphotransferase, EC 2.7.1.48
   Uridine + dUTP => UMP + dUDP  (cytosol)

23. ATP:nucleoside-diphosphate phosphatransferase, EC 2.7.4.6
   ATP + dUDP <=> ADP + dUTP  (cytosol)

24. dUTP nucleotidohydrolase, EC 3.6.1.19, 3.6.1.23
   H2O + dUTP => PPi + dUMP  (cytosol)

25. 5'-nucleotidase (dUMP), EC 3.1.3.5, 3.1.3.5
   H2O + dUMP => Phosphate + H+ + Deoxyuridine  (cytosol)

26. ATP:deoxyuridine 5'-phosphotransferase, EC 2.7.1.21
   ATP + Deoxyuridine => ADP + dUMP  (cytosol)

27. dUTP:cytidine 5'-phosphotransferase, EC 2.7.1.48
   dUTP + Cytidine => CMP + dUDP  (cytosol)

28. Ribonucleotide reductase: UTP, EC 1.17.4.2
   UTP + trdrd => H2O + dUTP + trdox  (cytosol)

29. Cytidine-5'-monophosphate phosphohydrolase, EC 3.1.3.5, 3.1.3.5
   H2O + CMP => Phosphate + H+ + Cytidine  (cytosol)

30. ATP:cytidine 5'-phosphotransferase, EC 2.7.1.48
   ATP + Cytidine => ADP + CMP  (cytosol)

31. GTP:cytidine 5'-phosphotransferase, EC 2.7.1.48
   GTP + Cytidine => GDP + CMP  (cytosol)

32. ITP:cytidine 5'-phosphotransferase, EC 2.7.1.48
   ITP + Cytidine => CMP + IDP  (cytosol)

33. Cytidine aminohydrolase, EC 3.5.4.5
   H2O + H+ + Cytidine => NH3 + Uridine  (cytosol)

34. dGTP:cytidine 5'-phosphotransferase, EC 2.7.1.48
   dGTP + Cytidine => CMP + dGDP  (cytosol)

35. ATP:CMP phosphotransferase, EC 2.7.4.14
   ATP + CMP <=> ADP + CDP  (cytosol)

36. Carbon-dioxide:L-glutamine amido-ligase (ADP-forming,, EC 6.3.5.5
   H2O + 2 ATP + L-Glutamine + H2CO3 => 2 ADP + Phosphate + L-Glutamate + H+ + Carbamoylphosphate  (cytosol)

37. Carbamoyl-phosphate:L-aspartate carbamoyltransferase, EC 2.1.3.2
   L-Aspartate + Carbamoylphosphate => Phosphate + 2 H+ + N-Carbamoyl-L-aspartate  (cytosol)

38. (S)-Dihydroorotate amidohydrolase, EC 3.5.2.3
   H2O + S-Dihydroorotate <=> H+ + N-Carbamoyl-L-aspartate  (cytosol)

39. N-Carbamoyl-beta-alanine amidohydrolase, EC 3.5.1.6
   H2O + 2 H+ + 3-Ureidopropanoate => CO2 + NH3 + beta-Alanine  (cytosol)

40. P1,P4-Bis(5'-nucleosyl)-tetraphosphate nucleotidohydrolase, EC 3.6.1.17
   H2O + UppppU => UTP + UMP  (cytosol)

41. 5-Methylcytosine aminohydrolase, EC 3.5.4.1
   H2O + H+ + 5-Methylcytosine => NH3 + Thymine  (cytosol)

42. ATP:dTMP phosphotransferase, EC 2.7.4.12, 2.7.4.9
   ATP + dTMP <=> ADP + dTDP  (cytosol)

43. Deoxycytidine aminohydrolase, EC 3.5.4.14, 3.5.4.5
   H2O + H+ + Deoxycytidine => NH3 + Deoxyuridine  (cytosol)

44. 2',3'-Cyclic UMP 3'-nucleotidohydrolase, EC 3.1.4.16
   H2O + 2',3'-Cyclic UMP => 3'-UMP  (cytosol)

45. Uridine 3'-monophosphate phosphohydrolase, EC 3.1.3.6
   H2O + 3'-UMP => Phosphate + H+ + Uridine  (cytosol)

46. 2',3'-Cyclic CMP 3'-nucleotidohydrolase, EC 3.1.4.16
   H2O + 2',3'-Cyclic CMP => 3'-CMP  (cytosol)

47. Cytidine 3'-phosphate phosphohydrolase, EC 3.1.3.6
   H2O + 3'-CMP => Phosphate + H+ + Cytidine  (cytosol)

48. 3-Ureidoisobutyrate amidohydrolase, EC 3.5.1.6
   H2O + 2 H+ + 3-Ureidoisobutyrate => CO2 + NH3 + 3-Aminoisobutanoate  (cytosol)

49. TRDR, EC 1.6.4.5, 1.8.1.9
   NADP + trdrd => NADPH + H+ + trdox  (cytosol)

50. 2'-Deoxyuridine 5'-diphosphate:oxidized-thioredoxin, EC 1.17.4.1
   UDP + trdrd => H2O + dUDP + trdox  (cytosol)

51. (S)-Dihydroorotate:oxygen oxidoreductase, EC 1.3.3.1, 1.3.99.11
   O2 + S-Dihydroorotate => H2O2 + Orotate  (cytosol)

52. (S)-Dihydroorotate:(acceptor) oxidoreductase, EC 1.3.1.14, 1.3.99.11, 1.3.3.2
   NADH + H+ + Orotate => NAD + S-Dihydroorotate  (cytosol)

53. Orotidine-5'-phosphate:pyrophosphate phosphoribosyltransferase, EC 2.4.2.10
   PRPP + Orotate => PPi + Orotidylic acid  (cytosol)

Subsystem: Pyrimidine metabolism